Organism: Halopelagius longus. Proteins placed by automatic annotation (unreviewed entries).

Sub-pathway: menaquinol from 1,4-dihydroxy-2-naphthoate
Step 1 of 2: 1,4-dihydroxy-2-naphthoate polyprenyltransferase (EC 2.5.1.74). Genes: menA (DWB78_01535, A0A1H1ASX7)
  an all-trans-polyprenyl diphosphate + 1,4-dihydroxy-2-naphthoate + H(+) = a 2-demethylmenaquinol + CO2 + diphosphate [RHEA:26478]

Not placed at a step:
Member: o-succinylbenzoate synthase (EC 4.2.1.113). Genes: menC (DWB78_01540, A0A1H1AT30)
  (1R,6R)-6-hydroxy-2-succinyl-cyclohexa-2,4-diene-1-carboxylate = 2-succinylbenzoate + H2O [RHEA:10196]
Member: o-succinylbenzoate--CoA ligase (EC 6.2.1.26). Genes: menE (DWB78_01995, A0A1H1B1W7)
  2-succinylbenzoate + ATP + CoA = 2-succinylbenzoyl-CoA + AMP + diphosphate [RHEA:17009]
Member: 2-succinyl-5-enolpyruvyl-6-hydroxy-3-cyclohexene-1-carboxylic-acid synthase (EC 2.2.1.9). Genes: menD (DWB78_01510, A0A1H1ASK2)
  isochorismate + 2-oxoglutarate + H(+) = 5-enolpyruvoyl-6-hydroxy-2-succinyl-cyclohex-3-ene-1-carboxylate + CO2 [RHEA:25593]
Member: 1,4-dihydroxy-2-naphthoyl-CoA synthase (EC 4.1.3.36). Genes: menB (DWB78_01520, A0A1H1AUA4)
  2-succinylbenzoyl-CoA + H(+) = 1,4-dihydroxy-2-naphthoyl-CoA + H2O [RHEA:26562]

Pathway: menaquinone biosynthesis (quinol/quinone metabolism) in Halopelagius longus.
